Organism: Melghirimyces thermohalophilus. Proteins placed by automatic annotation (unreviewed entries).

Sub-pathway: D-glyceraldehyde 3-phosphate and glycerone phosphate from D-glucose
Step 2 of 4: glucose-6-phosphate isomerase (EC 5.3.1.9). Genes: pgi (SAMN04488112_101238, A0A1G6HTT2)
  alpha-D-glucose 6-phosphate = beta-D-fructose 6-phosphate [RHEA:11816]
Step 3 of 4: 6-phosphofructokinase (EC 2.7.1.11). Genes: pfkA (SAMN04488112_11041, A0A1G6MLX7)
  beta-D-fructose 6-phosphate + ATP = beta-D-fructose 1,6-bisphosphate + ADP + H(+) [RHEA:16109]

Sub-pathway: D-glyceraldehyde 3-phosphate from glycerone phosphate
Step 1 of 1: triose-phosphate isomerase (EC 5.3.1.1). Genes: tpiA (SAMN04488112_10244, A0A1G6I3Z7)
  D-glyceraldehyde 3-phosphate = dihydroxyacetone phosphate [RHEA:18585]

Sub-pathway: pyruvate from D-glyceraldehyde 3-phosphate
Step 2 of 5: phosphoglycerate kinase (EC 2.7.2.3). Genes: pgk (SAMN04488112_10243, A0A1G6I3Z1)
  (2R)-3-phosphoglycerate + ATP = (2R)-3-phospho-glyceroyl phosphate + ADP [RHEA:14801]
Step 3 of 5: phosphoglycerate mutase (2,3-diphosphoglycerate-dependent) (EC 5.4.2.11); phosphoglycerate mutase (2,3-diphosphoglycerate-independent) (EC 5.4.2.12). Genes: gpmI (SAMN04488112_10245, A0A1G6I5K2)
  (2R)-2-phosphoglycerate = (2R)-3-phosphoglycerate [RHEA:15901]
Step 4 of 5: phosphopyruvate hydratase (EC 4.2.1.11). Genes: eno (SAMN04488112_10246, A0A1G6I461)
  (2R)-2-phosphoglycerate = phosphoenolpyruvate + H2O [RHEA:10164]
Step 5 of 5: pyruvate kinase (EC 2.7.1.40). Genes: SAMN04488112_11042 (A0A1G6ML89)
  pyruvate + ATP = phosphoenolpyruvate + ADP + H(+) [RHEA:18157]

Pathway: glycolysis (carbohydrate degradation) in Melghirimyces thermohalophilus.
